Pathway: Caprolactam degradation - Chloracidobacterium thermophilum
KEGG pathway ctm00930
Organism: Chloracidobacterium thermophilum (Prokaryotes > Bacteria > Acidobacteriota > Chloracidobacterium)
Derived from the reference map by orthology, which does not show that the pathway is active here.
Class: Metabolism > Xenobiotics biodegradation and metabolism

[Reactions]
- epsilon-Caprolactone => 6-Hydroxyhexanoic acid. epsilon-Caprolactone + H2O <=> 6-Hydroxyhexanoic acid (R03751, EC 3.1.1.83). Catalysed by epsilon-lactone hydrolase: Cabther_B0566.
- 5-Carboxy-2-pentenoyl-CoA => (3S)-3-Hydroxyadipyl-CoA. 5-Carboxy-2-pentenoyl-CoA + H2O <=> (3S)-3-Hydroxyadipyl-CoA (R06942, EC 4.2.1.17). Catalysed by 3-hydroxyacyl-CoA dehydrogenase / enoyl-CoA hydratase / 3-hydroxybutyryl-CoA epimerase: Cabther_B0570.
- (3S)-3-Hydroxyadipyl-CoA => 3-Oxoadipyl-CoA. (3S)-3-Hydroxyadipyl-CoA + NAD+ <=> 3-Oxoadipyl-CoA + NADH + H+ (R06941, EC 1.1.1.35). Catalysed by 3-hydroxyacyl-CoA dehydrogenase / enoyl-CoA hydratase / 3-hydroxybutyryl-CoA epimerase: Cabther_B0570.
